D-ribose degradation in Luteimonas salinisoli

Class: Carbohydrate metabolism. Proteins placed by automatic annotation (unreviewed entries).

Sub-pathway: D-ribose 5-phosphate from beta-D-ribopyranose
Step 2 of 2: ribokinase (EC 2.7.1.15). Genes: rbsK (H0E84_02755, A0A853J9G2)
  D-ribose + ATP = D-ribose 5-phosphate + ADP + H(+) [RHEA:13697]
